A KEGG organism pathway
Organism: Lawsonibacter asaccharolyticus (Prokaryotes > Bacteria > Clostridia > Lawsonibacter)
Projected from a reference pathway through KEGG orthologs, so not all of it need apply to this organism.

[Interactions and regulation (reference wiring, genes placed by orthology)]
Orthophosphate is linked to the complex of pstB + pstA + pstC + L9O85_10670 [pstS] (relation type not given).
Spermidine/Putrescine is linked to the complex of L9O85_10160 [potA] + L9O85_10165 [potB] + L9O85_10170 [potC] + L9O85_10175 [potD] (relation type not given).
Fe3+ is linked to the complex of L9O85_03200 [afuC]/L9O85_11225 [afuC] + L9O85_03205 [afuB]/L9O85_11230 [afuB] + L9O85_03210 [afuA]/L9O85_03215 [afuA]/L9O85_11235 [afuA] (relation type not given).
L-Arginine/L-Lysine/L-Histidine is linked to the complex of L9O85_05540 [artP] + L9O85_05535 [artQ] + L9O85_05530 [artR] (relation type not given).
Maltose/Maltodextrin is linked to ugpC (relation type not given).
Betaine/Choline/L-Proline is linked to the complex of L9O85_08325 [opuA]/L9O85_09760 [opuA] + L9O85_08335 [opuC] group (L9O85_08335 [opuC], L9O85_09765 [opuC], L9O85_09770 [opuC], L9O85_08330 [opuBD]) + L9O85_08335 [opuC]/L9O85_09765 [opuC]/L9O85_09770 [opuC] (relation type not given).
Galactose oligosaccharide/Cyclomaltodextrin/Maltodextrin is linked to ugpC (relation type not given).
L-Valine/L-Leucine/L-Isoleucine is linked to the complex of L9O85_04140 [livF]/L9O85_12565 [livF] + L9O85_04145 [livG]/L9O85_12560 [livG] + L9O85_04150 [livM]/L9O85_12555 [livM] + L9O85_04155 [livH]/L9O85_12550 [livH] + L9O85_04160 [livK]/L9O85_12545 [livK] (relation type not given).
Melibiose/Raffinose/Isomaltotriose is linked to ugpC (relation type not given).
Mannitol/D-Sorbitol is linked to ugpC (relation type not given).
Sucrose/Maltose/alpha,alpha-Trehalose is linked to ugpC (relation type not given).
Oligopeptide is linked to the complex of L9O85_10445 [oppF] + L9O85_10450 [oppD] + L9O85_10455 [oppC] + L9O85_10460 [oppB] + L9O85_10465 [oppA] (relation type not given).
Nickel(2+) is linked to L9O85_08895 [nikA] (relation type not given).
Cellobiose is linked to ugpC (relation type not given).
alpha-1,5-L-Arabinobiose/alpha-1,5-L-Arabinotriose/alpha-1,5-L-Arabinotetraose is linked to ugpC (relation type not given).
Chitobiose is linked to ugpC (relation type not given).
Fe(III)dicitrate is linked to L9O85_08745 [fecE] (relation type not given).
D-Glucose/D-Mannose is linked to ugpC (relation type not given).
Adenosine/Inosine/Uridine is linked to the complex of L9O85_14500 [bmpA] + L9O85_14515 [nupC] + L9O85_14505 [nupA] + L9O85_14510 [nupB] (relation type not given).
Zinc cation is linked to the complex of L9O85_12020 [znuC] + L9O85_12025 [znuB] + L9O85_12015 [znuA] (relation type not given).
AI-2/D-Ribose/D-Xylose is linked to L9O85_05325 [rbsB] (relation type not given).
Biotin is linked to L9O85_13050 [bioY] (relation type not given).
Biotin is linked to the complex of L9O85_02975 [ecfT]/L9O85_11965 [ecfT] + L9O85_11950 [ecfA1] + L9O85_13050 [bioY] + L9O85_11960 [ecfA2] (relation type not given).

[Genes]
L9O85_03210: hypothetical protein [K02012]
L9O85_03215: ABC transporter substrate-binding protein [K02012]
L9O85_11235: extracellular solute-binding protein [K02012]
L9O85_03205: iron ABC transporter permease [K02011]
L9O85_11230: ABC transporter permease subunit [K02011]
L9O85_03200: ABC transporter ATP-binding protein [K02010; EC 7.2.2.7]
L9O85_11225: ABC transporter ATP-binding protein [K02010; EC 7.2.2.7]
L9O85_10175: ABC transporter substrate-binding protein [K11069]
L9O85_10170: ABC transporter permease [K11070]
L9O85_10165: ABC transporter permease [K11071]
L9O85_10160: ABC transporter ATP-binding protein [K11072; EC 7.6.2.11]
L9O85_08335: ABC transporter permease subunit [K05845, K05846]
L9O85_09765: ABC transporter permease [K05845, K05846]
L9O85_09770: hypothetical protein [K05845, K05846]
L9O85_08330: ABC transporter permease [K05846]
L9O85_08325: ABC transporter ATP-binding protein [K05847; EC 7.6.2.9]
L9O85_09760: ABC transporter ATP-binding protein [K05847; EC 7.6.2.9]
ugpC (L9O85_00735): sn-glycerol-3-phosphate ABC transporter ATP-binding protein UgpC [K10112; EC 7.5.2.-]
L9O85_14500: BMP family ABC transporter substrate-binding protein [K07335]
L9O85_14510: ABC transporter permease [K23535]
L9O85_14515: ABC transporter permease [K23536]
L9O85_14505: ABC transporter ATP-binding protein [K23537]
L9O85_05325: substrate-binding domain-containing protein [K10439]
L9O85_10670: phosphate ABC transporter substrate-binding protein [K02040]
pstC (L9O85_10675): phosphate ABC transporter permease subunit PstC [K02037]
pstA (L9O85_10680): phosphate ABC transporter permease PstA [K02038]
pstB (L9O85_10685): phosphate ABC transporter ATP-binding protein PstB [K02036; EC 7.3.2.1]
L9O85_05540: ABC transporter substrate-binding protein [K23059]
L9O85_05535: amino acid ABC transporter permease [K17077]
L9O85_05530: amino acid ABC transporter ATP-binding protein [K23060; EC 7.4.2.1]
L9O85_04160: ABC transporter substrate-binding protein [K01999]
L9O85_12545: ABC transporter substrate-binding protein [K01999]
L9O85_04155: branched-chain amino acid ABC transporter permease [K01997]
L9O85_12550: branched-chain amino acid ABC transporter permease [K01997]
L9O85_04150: branched-chain amino acid ABC transporter permease [K01998]
L9O85_12555: branched-chain amino acid ABC transporter permease [K01998]
L9O85_04145: ABC transporter ATP-binding protein [K01995]
L9O85_12560: ABC transporter ATP-binding protein [K01995]
L9O85_04140: ABC transporter ATP-binding protein [K01996]
L9O85_12565: ABC transporter ATP-binding protein [K01996]
L9O85_10465: peptide ABC transporter substrate-binding protein [K15580]
L9O85_10460: ABC transporter permease [K15581]
L9O85_10455: ABC transporter permease [K15582]
L9O85_10450: ABC transporter ATP-binding protein [K15583]
L9O85_10445: ATP-binding cassette domain-containing protein [K10823]
L9O85_08895: ABC transporter substrate-binding protein [K15584]
L9O85_08745: ABC transporter ATP-binding protein [K23184; EC 7.2.2.18]
L9O85_12015: metal ABC transporter substrate-binding protein [K09815]
L9O85_12025: metal ABC transporter permease [K09816]
L9O85_12020: metal ABC transporter ATP-binding protein [K09817; EC 7.2.2.20]
L9O85_13050: biotin transporter BioY [K03523]
L9O85_02975: energy-coupling factor transporter transmembrane protein EcfT [K16785]
L9O85_11965: energy-coupling factor transporter transmembrane protein EcfT [K16785]
L9O85_11950: energy-coupling factor transporter ATPase [K16786; EC 7.-.-.-]
L9O85_11960: energy-coupling factor transporter ATPase [K16787; EC 7.-.-.-]
ftsX (L9O85_05080): permease-like cell division protein FtsX [K09811]
L9O85_03960: ATP-binding cassette domain-containing protein [K09812]
ftsE (L9O85_05075): cell division ATP-binding protein FtsE [K09812]
L9O85_14610: hypothetical protein [K16919]
L9O85_14605: ABC transporter ATP-binding protein [K16921]
L9O85_05675: ABC transporter ATP-binding protein/permease [K14698; EC 7.-.-.-]
L9O85_05910: ABC transporter ATP-binding protein/permease [K14698; EC 7.-.-.-]
L9O85_08925: ABC transporter ATP-binding protein/permease [K14698; EC 7.-.-.-]
L9O85_05680: ABC transporter ATP-binding protein/permease [K14699; EC 7.-.-.-]
L9O85_05915: ABC transporter ATP-binding protein/permease [K14699; EC 7.-.-.-]
L9O85_08920: ABC transporter ATP-binding protein/permease [K14699; EC 7.-.-.-]
L9O85_01095: ABC transporter ATP-binding protein/permease [K18887]
L9O85_01100: ABC transporter ATP-binding protein/permease [K18888]
abc-f (L9O85_07735): ABC-F type ribosomal protection protein [K19350]

[Compounds on the reference map, across all species]
Orthophosphate; L-Glutamate; D-Glucose; Heme; Manganese; Glycine; Zinc cation; L-Alanine; L-Lysine; L-Aspartate; Glutathione; Sulfate; L-Arginine; L-Glutamine; L-Serine; Copper; L-Ornithine; L-Phenylalanine; Urea; Nitrite; Sucrose; sn-Glycerol 3-phosphate; D-Fructose; Oligopeptide; Dipeptide; Choline; Glycerol; Biotin; D-Ribose; L-Leucine; Putrescine; L-Histidine; myo-Inositol; N-Acetyl-D-glucosamine; L-Proline; L-Amino acid; D-Mannose; Cobalt ion; D-Xylose; L-Valine; Cellobiose; L-Threonine; Maltose; Adenosine; Lactose; Nitrate; Taurine; Riboflavin; L-Arabinose; HCO3-; Nickel; Inosine; Uridine; Spermidine; Thiosulfate; Deoxyguanosine; D-Galacturonate; Lipopolysaccharide; Thiamine; Xylitol; Guanosine; Mannitol; L-Isoleucine; 5-Aminolevulinate; Pectate; Cytidine; Carnitine; L-Cystine; Raffinose; Erythritol; Deoxyuridine; Deoxyadenosine; Betaine; D-Sorbitol; D-Methionine; Phospholipid; Deoxycytidine; Choline sulfate; Cyclomaltodextrin; alpha,alpha-Trehalose; Orthophosphoric monoester; Hydroxyproline; Inositol 1-phosphate; 4-Trimethylammoniobutanoate; 4-Amino-5-hydroxymethyl-2-methylpyrimidine; Sodium cation; Cyanate; D-Allose; Phthalate; Xylobiose; Bacitracin; Chitobiose; Nopaline; D-Rhamnose; Xanthosine; Lipoprotein; Maltotriose; Maltodextrin; Oleandomycin; Isomaltotriose; Digalacturonate; 2-Aminoethylphosphonate; Galactose oligosaccharide; Methyl beta-D-galactoside; (E)-4-(Trimethylammonio)but-2-enoate; Octopine; Ciprofloxacin; Melibiose; Deoxyinosine; Vitamin B12; Fe(III)hydroxamate; Fe(III)dicitrate; Fe-enterobactin; Molybdate; Norfloxacin; Capsular polysaccharide; Lipo-oligosaccharide; Teichoic acid; Hemine; Sparfloxacin; Moxifloxacin; Polymyxin B; Colistin sulfate; Fe2+; Fe3+; Alkanesulfonate; Coelichelin; AI-2; Mannopine; Nickel(2+); N-Formyl-4-amino-5-aminomethyl-2-methylpyrimidine; alpha-1,5-L-Arabinobiose; alpha-1,5-L-Arabinotriose; alpha-1,5-L-Arabinotetraose; Aldotetraouronic acid; Tungstate; D-Galactofuranose; S-Methyl-L-cysteine; Maltotetraose

This pathway is ABC transporters - Lawsonibacter asaccharolyticus.
KEGG pathway lasa02010
Class: Environmental Information Processing > Membrane transport

The ATP-binding cassette (ABC) transporters form one of the largest known protein families, and are widespread in bacteria, archaea, and eukaryotes. They couple ATP hydrolysis to active transport of a wide variety of substrates such as ions, sugars, lipids, sterols, peptides, proteins, and drugs. The structure of a prokaryotic ABC transporter usually consists of three components; typically two integral membrane proteins each having six transmembrane segments, two peripheral proteins that bind and hydrolyze ATP, and a periplasmic (or lipoprotein) substrate-binding protein. Many of the genes for the three components form operons as in fact observed in many bacterial and archaeal genomes. On the other hand, in a typical eukaryotic ABC transporter, the membrane spanning protein and the ATP-binding protein are fused, forming a multi-domain protein with the membrane-spanning domain (MSD) and the nucleotide-binding domain (NBD).
